# Cyanoamino acid metabolism - Saccharomonospora xinjiangensis
KEGG pathway sacc00460
Organism: Saccharomonospora xinjiangensis (Prokaryotes > Bacteria > Actinomycetota > Saccharomonospora)
Genes are placed on KEGG's reference pathway by orthology. The organism may not use every step.
Class: Metabolism > Metabolism of other amino acids

Reactions
* Formamide => Ammonia. Formamide + H2O <=> Formate + Ammonia (R00524, EC 3.5.1.49). Catalysed by formamidase: amdA (EYD13_10715).
* 3-Cyano-L-alanine => gamma-Glutamyl-beta-cyanoalanine. 3-Cyano-L-alanine + L-Glutamate <=> gamma-Glutamyl-beta-cyanoalanine + H2O (R03970, EC 2.3.2.2). Catalysed by gamma-glutamyltranspeptidase / glutathione hydrolase: ywrD (EYD13_00395), ggt (EYD13_08170).
* 3-Aminopropiononitrile => gamma-Glutamyl-beta-aminopropiononitrile. 3-Aminopropiononitrile + L-Glutamate <=> gamma-Glutamyl-beta-aminopropiononitrile + H2O (R03971, EC 2.3.2.2). Catalysed by gamma-glutamyltranspeptidase / glutathione hydrolase: ywrD, ggt.
* Glycine <=> L-Serine. 5,10-Methylenetetrahydrofolate + Glycine + H2O <=> Tetrahydrofolate + L-Serine (R00945, EC 2.1.2.1). Catalysed by glycine hydroxymethyltransferase: glyA1 (EYD13_07195), glyA2 (EYD13_11580).
